Phosphatidylglycerol biosynthesis in Taylorella asinigenitalis MCE3

Class: Phospholipid metabolism. Proteins placed by automatic annotation (unreviewed entries).

Sub-pathway: phosphatidylglycerol from CDP-diacylglycerol
Step 2 of 2: phosphatidylglycerophosphatase (EC 3.1.3.27). Genes: TASI_0352 (G4QCK3)
  a 1,2-diacyl-sn-glycero-3-phospho-(1'-sn-glycero-3'-phosphate) + H2O = a 1,2-diacyl-sn-glycero-3-phospho-(1'-sn-glycerol) + phosphate [RHEA:33751]
